L-serine biosynthesis in Thermodesulfobacterium commune DSM 2178

Class: Amino-acid biosynthesis. Proteins placed by automatic annotation (unreviewed entries).

Sub-pathway: L-serine from 3-phospho-D-glycerate
Step 1 of 3: phosphoglycerate dehydrogenase (EC 1.1.1.95); 2-oxoglutarate reductase (EC 1.1.1.399). Genes: HL41_04940 (A0A075WT27)
  (2R)-3-phosphoglycerate + NAD(+) = 3-phosphooxypyruvate + NADH + H(+) [RHEA:12641]
  (R)-2-hydroxyglutarate + NAD(+) = 2-oxoglutarate + NADH + H(+) [RHEA:49612]
